L-homocysteine biosynthesis in Aspergillus alliaceus

Class: Amino-acid biosynthesis. Proteins placed by automatic annotation (unreviewed entries).

Sub-pathway: L-homocysteine from S-adenosyl-L-homocysteine
Step 1 of 1: adenosylhomocysteinase (EC 3.13.2.1). Genes: SAH1 (ETB97_000976, A0A5N7CJF4)
  S-adenosyl-L-homocysteine + H2O = L-homocysteine + adenosine [RHEA:21708]
